A KEGG organism pathway
Organism: Marivirga salinarum (Prokaryotes > Bacteria > Bacteroidota > Marivirga)
The steps and any description are KEGG's general ones. This genome's genes are matched to them by orthology.
Only part of this genome's gene assignments is listed here.

Reactions
UDP-N-acetyl-alpha-D-glucosamine => UDP-3-O-(3-hydroxytetradecanoyl)-N-acetylglucosamine. (3R)-3-Hydroxytetradecanoyl-[acyl-carrier protein] + UDP-N-acetyl-alpha-D-glucosamine <=> Acyl-carrier protein + UDP-3-O-(3-hydroxytetradecanoyl)-N-acetylglucosamine (R04567, EC 2.3.1.129). Catalysed by UDP-N-acetylglucosamine acyltransferase: lpxA (QYS49_26915).
UDP-3-O-(3-hydroxytetradecanoyl)-N-acetylglucosamine => UDP-3-O-(3-hydroxytetradecanoyl)-D-glucosamine. UDP-3-O-(3-hydroxytetradecanoyl)-N-acetylglucosamine + H2O <=> UDP-3-O-(3-hydroxytetradecanoyl)-D-glucosamine + Acetate (R04587, EC 3.5.1.108). Catalysed by UDP-3-O-[3-hydroxymyristoyl] N-acetylglucosamine deacetylase / 3-hydroxyacyl-[acyl-carrier-protein] dehydratase: QYS49_35445.
UDP-3-O-(3-hydroxytetradecanoyl)-D-glucosamine => UDP-2,3-bis(3-hydroxytetradecanoyl)glucosamine. UDP-3-O-(3-hydroxytetradecanoyl)-D-glucosamine + (3R)-3-Hydroxytetradecanoyl-[acyl-carrier protein] <=> UDP-2,3-bis(3-hydroxytetradecanoyl)glucosamine + Acyl-carrier protein (R04550, EC 2.3.1.191). Catalysed by UDP-3-O-[3-hydroxymyristoyl] glucosamine N-acyltransferase: lpxD (QYS49_26900).
UDP-2,3-bis(3-hydroxytetradecanoyl)glucosamine + Lipid X => Lipid A disaccharide. UDP-2,3-bis(3-hydroxytetradecanoyl)glucosamine + Lipid X <=> UDP + Lipid A disaccharide (R04606, EC 2.4.1.182). Catalysed by lipid-A-disaccharide synthase: lpxB (QYS49_27175).
Lipid A disaccharide => 2,3,2'3'-Tetrakis(3-hydroxytetradecanoyl)-D-glucosaminyl-1,6-beta-D-glucosamine 1,4'-bisphosphate. ATP + Lipid A disaccharide <=> ADP + 2,3,2'3'-Tetrakis(3-hydroxytetradecanoyl)-D-glucosaminyl-1,6-beta-D-glucosamine 1,4'-bisphosphate (R04657, EC 2.7.1.130). Catalysed by tetraacyldisaccharide 4'-kinase: lpxK (QYS49_35535).

The pathway described above: Lipopolysaccharide biosynthesis - Marivirga salinarum
KEGG pathway msaa00540
Class: Metabolism > Glycan biosynthesis and metabolism

Lipopolysaccharide (LPS) is the major component of the outer membrane of Gram-negative bacteria consisting of three domains: a hydrophobic anchor called lipid A, a non-repeating core oligosaccharide (OS) and a repetitive glycan polymer called O-antigen or O-polysaccharide (O-PS). The enzymes for the biosynthesis of lipid A are well conserved among Gram-negative bacterial species. The core OS connecting lipid A with O-antigen is divided into inner and outer parts. Five core types, K-12 and R1-R4, are identified in Escherichia coli, with the common inner part composed of Kdo (ketodeoxyoctulosonic acid) and Hep (heptose) residues and the outer part made of various sugar residues. O-antigen is the most variable part used for serotyping of pathogenic Escherichia coli, where about 170 types are known. All three domains are involved in toxicity, pathogenicity, antimicrobial resistance and other activities.
